Photosynthesis > photophosphorylation > photosystem II > PS-II complex > component PsbK
Miscanthus sinensis, MapMan bin assignment (PLAZA 5.0)

Identifier: 1.1.1.2.5
Parent bin: Photosynthesis > photophosphorylation > photosystem II > PS-II complex

Genes assigned to this bin (3):
- Misin12G083900
- Misin01G415300
- Misin09G026500
